Organism: Chenopodium quinoa
Source: MapMan bin assignment (MapMan store resource 546)

Genes assigned to this bin (2):
- aur62021233-ra
- aur62016028-ra

MapMan bin: Lipid metabolism > glycerolipid metabolism > phosphatidylcholine biosynthesis > acyl-CoA:lysophosphatidylcholine acyltransferase
Identifier: 5.2.5.6
Parent bin: Lipid metabolism > glycerolipid metabolism > phosphatidylcholine biosynthesis
